Chromatin organisation > post-translational histone modification > histone acetylation > NuA4 histone acetyltransferase complex > module shared with NuA4/SWR1 complexes
Cenchrus purpureus, MapMan bin assignment (PLAZA 5.0)

Identifier: 12.3.1.1.5
Parent bin: Chromatin organisation > post-translational histone modification > histone acetylation > NuA4 histone acetyltransferase complex
Child terms with annotated genes: Chromatin organisation > post-translational histone modification > histone acetylation > NuA4 histone acetyltransferase complex > module shared with NuA4/SWR1 complexes > component ARP4 (3); Chromatin organisation > post-translational histone modification > histone acetylation > NuA4 histone acetyltransferase complex > module shared with NuA4/SWR1 complexes > recruitment factor component SWC4 (3)

Chromatin organisation > post-translational histone modification > histone acetylation > NuA4 histone acetyltransferase complex > module shared with NuA4/SWR1 complexes > component ARP4 (3):
GWHGAORA054120, GWHGAORA025900, GWHGAORA025936

Chromatin organisation > post-translational histone modification > histone acetylation > NuA4 histone acetyltransferase complex > module shared with NuA4/SWR1 complexes > recruitment factor component SWC4 (3):
GWHGAORA003717, GWHGAORA003737, GWHGAORA038675
